methyl indole-3-acetate interconversion

Organism: Oryza rufipogon
Source: OrufipogonCyc enzyme list, placed on PMN pathways by enzyme name (computationally predicted pathway/genome database)

Steps:
1. S-adenosyl-L-methionine + (indol-3-yl)acetate => methyl (indol-3-yl)acetate + S-adenosyl-L-homocysteine (EC 2.1.1.278; RXN-9825)
   enzyme: indole-3-acetate carboxyl methyltransferase, encoded by ORUFI06G13620, ORUFI06G13630, ORUFI06G13650, ORUFI06G13660, ORUFI04G30310, ORUFI04G30410
   follows step 2
2. methyl (indol-3-yl)acetate + H2O => (indol-3-yl)acetate + methanol (EC 3.1.1.1; RXN0A-10711)
   enzyme: carboxylesterase, encoded by ORUFI09G09780, ORUFI02G10650, ORUFI03G42460, ORUFI09G13670, ORUFI09G13930, ORUFI09G13950, ORUFI09G13960, ORUFI09G13970, ORUFI09G14000, ORUFI09G14010, ORUFI06G07470, ORUFI09G14020, ORUFI09G14030, ORUFI02G13370, ORUFI02G16150, ORUFI06G12820, ORUFI10G09150, ORUFI06G18210, ORUFI06G18220, ORUFI04G12720, ORUFI04G15610, ORUFI11G02320, ORUFI01G03640, ORUFI01G03690, ORUFI01G03700, ORUFI11G05550, ORUFI11G08090, ORUFI01G07830, ORUFI01G07840, ORUFI01G07870, ORUFI01G07900, ORUFI06G29850, ORUFI01G08440, ORUFI01G08460, ORUFI01G08470, ORUFI01G08490, ORUFI07G03640, ORUFI07G03650, ORUFI07G03670, ORUFI07G03690, ORUFI12G02470, ORUFI12G02480, ORUFI01G17200, ORUFI01G19070, ORUFI07G15810, ORUFI01G26220, ORUFI01G26230, ORUFI07G17290, ORUFI03G11060, ORUFI07G17330, ORUFI07G17380, ORUFI03G11500, ORUFI05G07480, ORUFI05G07510, ORUFI05G07530, ORUFI07G22570, ORUFI07G25190, ORUFI07G25200, ORUFI07G25210, ORUFI07G25220, ORUFI01G39040, ORUFI05G17290, ORUFI05G17460, ORUFI01G41300, ORUFI01G44130, ORUFI05G23460, ORUFI05G26020, ORUFI05G29590, ORUFI08G20110, ORUFI08G20120, ORUFI08G20130, ORUFI08G20140, ORUFI08G25190, ORUFI06G01770, ORUFI03G38440, ORUFI06G03760, ORUFI06G03770, ORUFI06G03810
   enzyme: Carboxylesterase, encoded by ORUFI11G01070, ORUFI12G01210, ORUFI01G16650, ORUFI01G21900, ORUFI01G21910, ORUFI07G22340, ORUFI05G15130, ORUFI08G00770

Genes (92): ORUFI06G13620, ORUFI06G13630, ORUFI06G13650, ORUFI06G13660, ORUFI04G30310, ORUFI04G30410, ORUFI09G09780, ORUFI02G10650, ORUFI03G42460, ORUFI09G13670, ORUFI09G13930, ORUFI09G13950, ORUFI09G13960, ORUFI09G13970, ORUFI09G14000, ORUFI09G14010, ORUFI06G07470, ORUFI09G14020, ORUFI09G14030, ORUFI02G13370, ORUFI02G16150, ORUFI06G12820, ORUFI10G09150, ORUFI06G18210, ORUFI06G18220, ORUFI04G12720, ORUFI04G15610, ORUFI11G01070, ORUFI11G02320, ORUFI01G03640, ORUFI01G03690, ORUFI01G03700, ORUFI11G05550, ORUFI11G08090, ORUFI01G07830, ORUFI01G07840, ORUFI01G07870, ORUFI01G07900, ORUFI06G29850, ORUFI01G08440, ORUFI01G08460, ORUFI01G08470, ORUFI01G08490, ORUFI07G03640, ORUFI07G03650, ORUFI07G03670, ORUFI07G03690, ORUFI12G01210, ORUFI12G02470, ORUFI12G02480, ORUFI01G16650, ORUFI01G17200, ORUFI01G19070, ORUFI01G21900, ORUFI01G21910, ORUFI07G15810, ORUFI01G26220, ORUFI01G26230, ORUFI07G17290, ORUFI03G11060, ORUFI07G17330, ORUFI07G17380, ORUFI03G11500, ORUFI05G07480, ORUFI05G07510, ORUFI05G07530, ORUFI07G22340, ORUFI07G22570, ORUFI07G25190, ORUFI07G25200, ORUFI07G25210, ORUFI05G15130, ORUFI07G25220, ORUFI01G39040, ORUFI05G17290, ORUFI05G17460, ORUFI01G41300, ORUFI08G00770, ORUFI01G44130, ORUFI05G23460, ORUFI05G26020, ORUFI05G29590, ORUFI08G20110, ORUFI08G20120, ORUFI08G20130, ORUFI08G20140, ORUFI08G25190, ORUFI06G01770, ORUFI03G38440, ORUFI06G03760, ORUFI06G03770, ORUFI06G03810

Identifier: PWY0A-6303
Synonyms: MeIAA interconversion; Methyl IAA biosynthesis; MeIAA biosynthesis
Pathway class: Auxin Biosynthesis
Linked pathways: (indol-3-yl)acetate -> indole-3-acetate biosynthesis II
Evidence in the reference record: experimental
References: PMID 16169896, 18467465, 19369216

Summary (from the reference record of this pathway):
Indole-3-acetic acid (IAA) is an abundant form of the potent phytohormone auxin. It affects many aspects of plant growth and development and also participates in responses to biotic and abiotic stimuli [PMID 15749753, 18541211]. IAA can be conjugated to a number of small molecules, including sugars and amino acids and it can be modified with additional functional groups, including a methyl group. All of these additions, including methylation, can affect the biological activity and biochemical properties of this important hormone [PMID 15749753]. The biological relevance of methyl IAA (MeIAA) is still under investigation. The addition of a methyl group to IAA converts it from an acid to a nonpolar compound and should enable it to cross membranes more easily. [PMID 18467465]. Some experiments suggest that MeIAA is an inactive form of IAA [PMID 18467465]. On the other hand, several studies have shown that the exogenous application of MeIAA can cause auxin-like phenotypic changes in plants, and, in some cases, the phenotypes are even stronger than when IAA is applied directly [PMID 16169896, 17926040]. Therefore, if MeIAA is inactive, this suggests that plants must have adequate levels of MeIAA methylesterase activity to convert exogenously applied MeIAA to IAA. Endogenous MeIAA, like methyl salicylate [PMID 17916738], may be a transport form of the hormone that is moved from its site of production to a site of auxin activity and then transformed into active IAA by methylesterases [PMID 18467465]. MeIAA is difficult to detect in plants [PMID 16169896, 18467465], and this compound only accumulates at very low levels in Arabidopsis [PMID 18367217] however it has been observed in a number of plant species (catalogued in KNApSAcK). In addition, the phenotypic effects caused by changes the levels of IAMT or MES activity in plants argue that this pathway is important for normal plant growth and development [PMID 16169896, 18467465]. Additional work will be needed to clarify the biological role of MeIAA and to identify the taxonomic distribution of this pathway that can reversibly methylate an important regulator of plant growth, development, and environmental response. Please note: Neither MeIAA nor MeIAA methylesterase activity have been experimentally verified in Populus trichocarpa or Picea glauca even though both have active IAA methyltransferases [PMID 17499822, 19369216]. However, it seems likely that the back reaction occurs. Notably, Populus trichocarpa and other Picea species do have predicted proteins with high similarity to the MeIAA methylesterase from Arabidopsis.
